Pathway: Tyrosine metabolism - Xanthomonas albilineans
KEGG pathway xal00350
Organism: Xanthomonas albilineans (Prokaryotes > Bacteria > other Gammaproteobacteria > Xanthomonas)
The steps and any description are KEGG's general ones. This genome's genes are matched to them by orthology.
Class: Metabolism > Amino acid metabolism

Tyrosine degradation, tyrosine => homogentisate (module M00044, complete in this genome):
1) L-Tyrosine <=> 3-(4-Hydroxyphenyl)pyruvate. L-Tyrosine + 2-Oxoglutarate <=> 3-(4-Hydroxyphenyl)pyruvate + L-Glutamate (R00734, EC 2.6.1.57, 2.6.1.9). Catalysed by histidinol-phosphate aminotransferase: XALC_1730, hisC (XALC_1255); aromatic-amino-acid transaminase: tyrB (XALC_0018).
2) 3-(4-Hydroxyphenyl)pyruvate => Homogentisate. 3-(4-Hydroxyphenyl)pyruvate + Oxygen <=> Homogentisate + CO2 (R02521, EC 1.13.11.27). Catalysed by 4-hydroxyphenylpyruvate dioxygenase: XALC_2738.
3) Homogentisate => 4-Maleylacetoacetate. Homogentisate + Oxygen <=> 4-Maleylacetoacetate (R02519, EC 1.13.11.5). Catalysed by homogentisate 1,2-dioxygenase: hmgA (XALC_2737).
4) 4-Maleylacetoacetate <=> 4-Fumarylacetoacetate (R03181, EC 5.2.1.2). Catalysed by maleylacetoacetate isomerase: uptB (XALC_2718).
5) 4-Fumarylacetoacetate => Acetoacetate + Fumarate. Acetoacetate + Fumarate <=> 4-Fumarylacetoacetate + H2O (R01364, EC 3.7.1.2). Catalysed by fumarylacetoacetate (FAA) hydrolase: uptA (XALC_2719).

Further reactions:
- 3-Fumarylpyruvate => Pyruvate + Fumarate. 3-Fumarylpyruvate + H2O <=> Fumarate + Pyruvate (R01085, EC 3.7.1.20). Catalysed by fumarylpyruvate hydrolase: XALC_2267.
- 2,4-Dihydroxyhept-2-enedioate => Succinate semialdehyde. Succinate semialdehyde + Pyruvate <=> 2,4-Dihydroxyhept-2-enedioate (R01647, EC 4.1.2.52). Catalysed by 4-hydroxy-2-oxoheptanedioate aldolase: XALC_0724.
- Succinate semialdehyde => Succinate. Succinate semialdehyde + NAD+ + H2O <=> Succinate + NADH + H+ (R00713, EC 1.2.1.16). Catalysed by succinate-semialdehyde dehydrogenase / glutarate-semialdehyde dehydrogenase: XALC_2089, XALC_1048.
- Succinate semialdehyde => Succinate. Succinate semialdehyde + NADP+ + H2O <=> Succinate + NADPH + H+ (R00714, EC 1.2.1.16, 1.2.1.79). Catalysed by succinate-semialdehyde dehydrogenase / glutarate-semialdehyde dehydrogenase: XALC_2089, XALC_1048.
- 3,4-Dihydroxyphenylethyleneglycol <=> 3,4-Dihydroxymandelaldehyde. 3,4-Dihydroxyphenylethyleneglycol + NAD+ <=> 3,4-Dihydroxymandelaldehyde + NADH + H+ (R04880, EC 1.1.1.1). Catalysed by S-(hydroxymethyl)glutathione dehydrogenase / alcohol dehydrogenase: XALC_0862; alcohol dehydrogenase, propanol-preferring: XALC_1049.

Modules complete in this genome:
- Tyrosine degradation, tyrosine => homogentisate (M00044)
